A KEGG organism pathway
Organism: Candidatus Xianfuyuplasma coldseepsis (Prokaryotes > Bacteria > Mycoplasmatota > Xianfuyuplasma)
Derived from the reference map by orthology, which does not show that the pathway is active here.

Reactions
  D-Ribose 5-phosphate + D-Glyceraldehyde 3-phosphate + L-Glutamine => Pyridoxal phosphate. D-Ribose 5-phosphate + D-Glyceraldehyde 3-phosphate + L-Glutamine <=> Pyridoxal phosphate + L-Glutamate + 3 H2O + Orthophosphate (R10089, EC 4.3.3.6). Catalysed by pyridoxal 5'-phosphate synthase pdxS subunit: pdxS (G4Z02_07360); pyridoxal 5'-phosphate synthase pdxT subunit: pdxT (G4Z02_07355).
  O-Phospho-4-hydroxy-L-threonine => 4-Hydroxy-L-threonine. O-Phospho-4-hydroxy-L-threonine + H2O <=> 4-Hydroxy-L-threonine + Orthophosphate (R05086, EC 4.2.3.1). Catalysed by threonine synthase: G4Z02_00980, thrC (G4Z02_01125).

The pathway described above: Vitamin B6 metabolism - Candidatus Xianfuyuplasma coldseepsis
KEGG pathway xcl00750
Class: Metabolism > Metabolism of cofactors and vitamins

Modules complete in this genome
  Pyridoxal phosphate biosynthesis, R5P + glyceraldehyde-3P + glutamine => pyridoxal-P (M00916)
